L-homoserine biosynthesis

Organism: Cajanus Cajan
Source: PigeonpeaCyc enzyme list, placed on PMN pathways by enzyme name (computationally predicted pathway/genome database)

Identifier: HOMOSERSYN-PWY
Pathway class: Other Amino Acid Biosynthesis
Part of: superpathway of L-threonine biosynthesis; superpathway of L-isoleucine biosynthesis I; superpathway of L-lysine, L-threonine and L-methionine biosynthesis II
Linked pathways: L-homoserine -> L-methionine biosynthesis I -> L-threonine biosynthesis; L-homoserine -> L-threonine biosynthesis -> L-methionine biosynthesis I; L-aspartate -> L-aspartate biosynthesis
Evidence in the reference record: experimental

Summary (from the reference record of this pathway):
General Background: The amino-acid L-aspartate is central to the synthesis of several other amino-acids (see superpathway of lysine, threonine and methionine biosynthesis II), amongst those are L-threonine and L-methionine. Both of these compounds are synthesized from L-homoserine via O-phospho-L-homoserine. The pathway presented here shows the conversion of L-aspartate into O-phospho-L-homoserine. Although this pathway is composed of three catalytic steps, in bacteria and plant, the first (EC 2.7.2.4) and third (EC 1.1.1.3) of these steps are catalyzed by a multifunctional enzyme [PMID 16216875].

Reaction steps:
1. L-aspartate + ATP => L-aspartyl-4-phosphate + ADP (EC 2.7.2.4; ASPARTATEKIN-RXN)
   enzyme: aspartate kinase, encoded by CAJAN_32653.1, CAJAN_02200.1, CAJAN_03180.1
2. L-aspartyl-4-phosphate + NADPH + H+ <=> L-aspartate 4-semialdehyde + phosphate + NADP+ (EC 1.2.1.11; ASPARTATE-SEMIALDEHYDE-DEHYDROGENASE-RXN)
   enzyme: aspartate-semialdehyde dehydrogenase, encoded by CAJAN_47191.1, CAJAN_15547.1
3. L-aspartate 4-semialdehyde + NAD(P)H + H+ => L-homoserine + NAD(P)+ (EC 1.1.1.3; HOMOSERDEHYDROG-RXN)
   enzyme: homoserine dehydrogenase, encoded by CAJAN_11032.1, CAJAN_02200.1, CAJAN_03180.1, CAJAN_03322.1

Genes (7): CAJAN_32653.1, CAJAN_02200.1, CAJAN_03180.1, CAJAN_47191.1, CAJAN_15547.1, CAJAN_11032.1, CAJAN_03322.1
